# TOP3B
Organism: Homo sapiens
Evidence: text mining, prediction, high-throughput screens or automatic expansion of pathway diagrams; not curated as such by hand
Identifier: O95985
Protein name: DNA topoisomerase 3-beta-1

Text-mined or predicted regulation:
1. Transcription factors without a cited paper, each regulates transcription of TOP3B: BCL3, BCLAF1, BDP1, BRF1, BRF2, CTCFL, ELF1, EP300, FOSL1, GABPA, GATA1, GATA2, GTF2B, GTF2F1, HDAC2, HMGN3, IRF1, MAFK, NR2C2, RAD21, SETDB1, SIN3A, SIRT6, SIX5, SMC3, SP1, SRF, TAF1, TRIM28, USF2, XRCC4, ZBTB33, ZBTB7A, ZNF274 [ENCODE-proximal]; CTCF, ETS1, STAT1 [ENCODE-proximal, PAZAR, DoRothEA confidence D]; E2F4, EGR1, FOS, FOXP1, HIF1A, HNF4A, MITF, TFAP2C [PAZAR, DoRothEA confidence D]; MYNN, SMAD1, SMAD5, TFDP1, THAP1, ZBTB11, ZKSCAN1 [ReMap, DoRothEA confidence D]; SREBF1 [JASPAR, ReMap, DoRothEA confidence C]